Adenosylcobalamin biosynthesis in Litoreibacter albidus

Class: Cofactor biosynthesis. Proteins placed by automatic annotation (unreviewed entries).

Sub-pathway: cob(II)yrinate a,c-diamide from precorrin-2 (aerobic route)
Step 9 of 10: hydrogenobyrinic acid a,c-diamide synthase (glutamine-hydrolyzing) (EC 6.3.5.9). Genes: cobB (SAMN04488001_0986, A0A1H2SXY1)
  hydrogenobyrinate + 2 L-glutamine + 2 ATP + 2 H2O = hydrogenobyrinate a,c-diamide + 2 L-glutamate + 2 ADP + 2 phosphate + 2 H(+) [RHEA:12544]

Sub-pathway: cob(II)yrinate a,c-diamide from sirohydrochlorin (anaerobic route)
Step 6 of 10: cobalt-precorrin-5B (C(1))-methyltransferase (EC 2.1.1.195). Genes: cbiD (SAMN04488001_0988, A0A1H2SXI4)
  Co-precorrin-5B + S-adenosyl-L-methionine = Co-precorrin-6A + S-adenosyl-L-homocysteine [RHEA:26285]

Sub-pathway: adenosylcobalamin from cob(II)yrinate a,c-diamide
Step 2 of 7: corrinoid adenosyltransferase (EC 2.5.1.17). Genes: SAMN04488001_1491 (A0A1H2VEY4)
  2 cob(II)yrinate a,c diamide + reduced [electron-transfer flavoprotein] + 2 ATP = 2 adenosylcob(III)yrinate a,c-diamide + 2 triphosphate + oxidized [electron-transfer flavoprotein] + 3 H(+) [RHEA:11528]
  2 cob(II)alamin + reduced [electron-transfer flavoprotein] + 2 ATP = 2 adenosylcob(III)alamin + 2 triphosphate + oxidized [electron-transfer flavoprotein] + 3 H(+) [RHEA:28671]
Step 2 of 7: corrinoid adenosyltransferase (EC 2.5.1.17). Genes: SAMN04488001_1226 (A0A1H2UMU5)
  2 cob(II)alamin + reduced [electron-transfer flavoprotein] + 2 ATP = 2 adenosylcob(III)alamin + 2 triphosphate + oxidized [electron-transfer flavoprotein] + 3 H(+) [RHEA:28671]
  2 cob(II)yrinate a,c diamide + reduced [electron-transfer flavoprotein] + 2 ATP = 2 adenosylcob(III)yrinate a,c-diamide + 2 triphosphate + oxidized [electron-transfer flavoprotein] + 3 H(+) [RHEA:11528]
Step 5 of 7: adenosylcobinamide-phosphate guanylyltransferase (EC 2.7.7.62); adenosylcobinamide kinase (EC 2.7.1.156). Genes: SAMN04488001_2518 (A0A1H2ZC53)
  adenosylcob(III)inamide phosphate + GTP + H(+) = adenosylcob(III)inamide-GDP + diphosphate [RHEA:22712]
  adenosylcob(III)inamide + GTP = adenosylcob(III)inamide phosphate + GDP + H(+) [RHEA:15765]
  adenosylcob(III)inamide + ATP = adenosylcob(III)inamide phosphate + ADP + H(+) [RHEA:15769]
Step 7 of 7: adenosylcobinamide-GDP ribazoletransferase (EC 2.7.8.26). Genes: cobS (SAMN04488001_0584, A0A1H2RQJ7)
  alpha-ribazole 5'-phosphate + adenosylcob(III)inamide-GDP = adenosylcob(III)alamin 5'-phosphate + GMP + H(+) [RHEA:23560]
  alpha-ribazole + adenosylcob(III)inamide-GDP = adenosylcob(III)alamin + GMP + H(+) [RHEA:16049]

Not placed at a step:
Other members. Genes: cobQ (SAMN04488001_0423, A0A1H2RBD7), SAMN04488001_0989 (A0A1H2SXX4), SAMN04488001_1469 (A0A1H2VBH9), SAMN04488001_1470 (A0A1H2VBL9), SAMN04488001_1471 (A0A1H2VBQ3), SAMN04488001_1472 (A0A1H2VBZ3), SAMN04488001_1473 (A0A1H2VC55), cobD (SAMN04488001_1480, A0A1H2VCV8)
